One subsystem of EMBL GEMs Candidatus Vesicomyosocius okutanii HA, a genome-scale metabolic model of Candidatus Vesicomyosocius okutanii HA: 12 reactions and 12 genes.
The model file names no subsystems; reactions are grouped by the subsystem or pathway that their identifiers have in BiGG, VMH, KEGG or MetaCyc, so a group may be only a fragment of its pathway.

1. Alanyl aminopeptidase (cys-gly), EC 3.4.13.18
   Cys-Gly + H2O => L-Cysteine + Glycine  (cytosol)
   Genes: WP_011929607.1 or WP_011929920.1

2. Cysteine synthase  Thiosulfate, EC 2.5.1.47, 2.5.1.49, 4.2.99.8
   O-Acetyl-L-serine + Reduced thioredoxin + Thiosulfate <=> Acetate + L-Cysteine + H+ + Sulfite + Oxidized thioredoxin  (cytosol)

3. Cysteine Desulfhydrase, EC 4.4.1.8
   L-Cysteine + H2O => Hydrogen sulfide + Ammonium + Pyruvate  (cytosol)
   Genes: WP_011930271.1

4. Cysteine synthase, EC 2.5.1.65
   O-Acetyl-L-serine + Hydrogen sulfide => Acetate + L-Cysteine + H+  (cytosol)
   Genes: WP_011930090.1

5. Cysteine desulfurase
   L-Cysteine => L-Alanine + Sulfur  (cytosol)
   Genes: WP_011929920.1

6. Sulfate adenyltransferase, EC 2.7.7.4
   ATP + GTP + H2O + Sulfate => Adenosine 5'-phosphosulfate + GDP + Phosphate + Diphosphate  (cytosol)
   Genes: WP_011929567.1

7. Adenylyl-sulfate kinase, EC 2.7.1.25
   Adenosine 5'-phosphosulfate + ATP => ADP + H+ + 3'-Phosphoadenylyl sulfate  (cytosol)
   Genes: WP_011929914.1

8. Phosphoadenylyl-sulfate reductase (thioredoxin), EC 1.8.4.8
   3'-Phosphoadenylyl sulfate + Reduced thioredoxin => 2 H+ + Adenosine 3',5'-bisphosphate + Sulfite + Oxidized thioredoxin  (cytosol)
   Genes: WP_011929828.1 or WP_011930280.1

9. 3',5'-bisphosphate nucleotidase, EC 3.1.3.7
   H2O + Adenosine 3',5'-bisphosphate => AMP + Phosphate  (cytosol)
   Genes: WP_011929516.1

10. Phosphoadenylyl-sulfate reductase (glutaredoxin), EC 1.8.4.8
   Glutaredoxin (reduced) + 3'-Phosphoadenylyl sulfate => Glutaredoxin (oxidized) + 2 H+ + Adenosine 3',5'-bisphosphate + Sulfite  (cytosol)
   Genes: WP_011929758.1 or WP_050712747.1

11. Serine O-acetyltransferase, EC 2.3.1.30
   Acetyl-CoA + L-Serine <=> O-Acetyl-L-serine + CoA  (cytosol)
   Genes: WP_011929922.1

12. O-acetyl-L-serine sulfhydrylase, EC 2.5.1.47
   O-Acetyl-L-serine + Thiosulfate => Acetate + S-Sulfo-L-cysteine  (cytosol)
   Genes: WP_011930090.1

Genes: WP_011929914.1, WP_011929607.1, WP_011929920.1, WP_011929516.1, WP_011930271.1, WP_011930090.1, WP_011929828.1, WP_011930280.1, WP_011929758.1, WP_050712747.1, WP_011929567.1, WP_011929922.1

Subsystem: Cysteine Metabolism